Glutathione metabolism in Salinimonas marina

Class: Sulfur metabolism. Proteins placed by automatic annotation (unreviewed entries).

Member: gamma-glutamyltransferase (EC 2.3.2.2); glutathione gamma-glutamate hydrolase (EC 3.4.19.13). Genes: ggt (IT774_14810, A0A7S9DX70)
  an N-terminal (5-L-glutamyl)-[peptide] + an alpha-amino acid = 5-L-glutamyl amino acid + an N-terminal L-alpha-aminoacyl-[peptide] [RHEA:23904]
  glutathione + H2O = L-cysteinylglycine + L-glutamate [RHEA:28807]
  an S-substituted glutathione + H2O = an S-substituted L-cysteinylglycine + L-glutamate [RHEA:59468]
Member: glutathione gamma-glutamate hydrolase (EC 3.4.19.13); gamma-glutamyltransferase (EC 2.3.2.2). Genes: ggt (IT774_15350, A0A7S9HCR8)
  glutathione + H2O = L-cysteinylglycine + L-glutamate [RHEA:28807]
  an N-terminal (5-L-glutamyl)-[peptide] + an alpha-amino acid = 5-L-glutamyl amino acid + an N-terminal L-alpha-aminoacyl-[peptide] [RHEA:23904]
  an S-substituted glutathione + H2O = an S-substituted L-cysteinylglycine + L-glutamate [RHEA:59468]
Member: glutathione gamma-glutamate hydrolase (EC 3.4.19.13); gamma-glutamyltransferase (EC 2.3.2.2). Genes: ggt (IT774_09085, A0A7S9E0B0)
  glutathione + H2O = L-cysteinylglycine + L-glutamate [RHEA:28807]
  an S-substituted glutathione + H2O = an S-substituted L-cysteinylglycine + L-glutamate [RHEA:59468]
  an N-terminal (5-L-glutamyl)-[peptide] + an alpha-amino acid = 5-L-glutamyl amino acid + an N-terminal L-alpha-aminoacyl-[peptide] [RHEA:23904]
